Amino acid metabolism > degradation > branched-chain amino acid > leucine > methylcrotonoyl-CoA carboxylase heterodimer > subunit alpha
Triticum turgidum, MapMan bin assignment (PLAZA 5.0)

Identifier: 4.2.7.5.1.1
Parent bin: Amino acid metabolism > degradation > branched-chain amino acid > leucine > methylcrotonoyl-CoA carboxylase heterodimer

Genes assigned to this bin (2):
- TRITD5Av1G023860
- TRITD5Bv1G026030
